(S)-allantoin degradation in Aspergillus ruber CBS 135680

Class: Nitrogen metabolism. Proteins placed by automatic annotation (unreviewed entries).

Sub-pathway: allantoate from (S)-allantoin
Step 1 of 1: allantoinase (EC 3.5.2.5). Genes: EURHEDRAFT_409486 (A0A017SMG1), EURHEDRAFT_519489 (A0A017SRX2)
  (S)-allantoin + H2O = allantoate + H(+) [RHEA:17029]
